# Campylobacter cuniculorum 2010D-8469

Carbohydrate-active enzymes of this genome, by CAZy family (locus or protein name [GenBank protein]).
Taxonomy ID: 374106
Lineage: cellular organisms; Bacteria; Pseudomonadati; Campylobacterota; Epsilonproteobacteria; Campylobacterales; Campylobacteraceae; Campylobacter
Glycoside Hydrolases (GH) in 3 proteins; GlycosylTransferases (GT) in 23 proteins; Carbohydrate Esterases (CE) in 1 proteins; Carbohydrate-Binding Modules (CBM) in 1 proteins

GH23
  A0071_08025 [QOR04097.1]
GH23+CBM50
  A0071_06375 [QOR03806.1]
GHnc
  A0071_06670 [QOR03856.1]
GT2
  A0071_06785 [QOR03876.1]
  A0071_08755 [QOR04232.1]
GT2+GT2
  A0071_02595 [QOR04851.1]
GT4
  A0071_08720 (fragment) [QOR04226.1]
  A0071_09460 [QOR04359.1]
  A0071_08760 [QOR04233.1]
  A0071_08770 (PglA) [QOR04234.1]
  A0071_02585 (fragment) [QOR04850.1]
  A0071_08715 (fragment) [QOR04225.1]
  A0071_08750 [QOR04231.1]
GT8
  A0071_09305 [QOR04331.1]
GT9
  A0071_09370 (WaaF) [QOR04342.1]
  A0071_08730 (WaaC) [QOR04228.1]
GT28
  A0071_09180 [QOR04307.1]
GT30
  A0071_07240 (WaaA) [QOR03958.1]
GT51
  A0071_03620 [QOR05028.1]
  A0071_02530 (PbpC) [QOR04839.1]
GT66
  A0071_08765 [QOR05334.1]
GT119
  A0071_00290 [QOR04431.1]
  A0071_09175 (FtsW) [QOR04306.1]
GTnc
  A0071_00065 (PseG) [QOR04388.1]
  A0071_02620 [QOR04856.1]
  A0071_06780 [QOR05312.1]
CE11
  A0071_02250 [QOR04788.1]